Organism: Palleronia marisminoris. Proteins placed by automatic annotation (unreviewed entries).

Sub-pathway: CO(2) and NH(3) from urea (urease route)
Step 1 of 1: urease (EC 3.5.1.5). Genes: ureB1 (PAM7066_01159, A0A1Y5RYW4), ureA (PAM7066_01157, A0A1Y5RZF6), ureC1 (PAM7066_01160, A0A1Y5RZZ5)
  urea + 2 H2O + H(+) = hydrogencarbonate + 2 NH4(+) [RHEA:20557]

Pathway: urea degradation (nitrogen metabolism) in Palleronia marisminoris.
